Hydrolases: acting on carbon-nitrogen bonds, other than peptide bonds (EC 3.5) in the metabolic network rhea_LEPIN of Leptospira interrogans serogroup Icterohaemorrhagiae serovar Lai (strain 56601)

- L-glutamine + H2O <=> NH4(+) + L-glutamate [generic compartment 1]. Genes: LA_1239 or LA_0125 or LA_3511 or LA_2409. EC 3.5.1.2, 6.3.4.2, 6.3.5.5
- dCTP deaminase (dUMP-forming): diphosphate + dUMP + NH4(+) <=> dCTP + 2 H2O [generic compartment 1]. Genes: LA_0072. EC 3.5.4.30
- phosphoribosyl-AMP cyclohydrolase: 1-(5-phospho-beta-D-ribosyl)-5-[(5-phospho-beta-D-ribosylamino)methylideneamino]imidazole-4-carboxamide <=> 1-(5-phospho-beta-D-ribosyl)-5'-AMP + H2O [generic compartment 1]. Genes: LA_0551. EC 3.5.4.19
- protein-glutamine glutaminase: L-glutaminyl-[protein] + H2O <=> L-glutamyl-[protein] + NH4(+) [generic compartment 1]. Genes: LA_1252 or LA_1744 or LA_2429 or LA_2428 or LB_125. EC 3.5.1.44
- peptide deformylase: N-terminal N-formyl-L-methionyl-[peptide] + H2O <=> N-terminal L-methionyl-[peptide] + formate [generic compartment 1]. Genes: LA_2438. EC 3.5.1.88
- IMP cyclohydrolase: IMP + H2O <=> 5-formamido-1-(5-phospho-D-ribosyl)imidazole-4-carboxamide [generic compartment 1]. Genes: LA_2283. EC 3.5.4.10, 2.1.2.3
- methenyltetrahydrofolate cyclohydrolase: (6R)-10-formyltetrahydrofolate + H(+) <=> (6R)-5,10-methenyltetrahydrofolate + H2O [generic compartment 1]. Genes: LA_1865. EC 3.5.4.9
- GTP cyclohydrolase I: GTP + H2O <=> 7,8-dihydroneopterin 3'-triphosphate + H(+) + formate [generic compartment 1]. Genes: LA_4255. EC 3.5.4.16
- UDP-3-O-acyl-N-acetylglucosamine deacetylase: a UDP-3-O-[(3R)-3-hydroxyacyl]-N-acetyl-alpha-D-glucosamine + H2O <=> acetate + a UDP-3-O-[(3R)-3-hydroxyacyl]-alpha-D-glucosamine [generic compartment 1]. Genes: LA_2306. EC 3.5.1.108
